# Riboflavin metabolism - Planctobacterium marinum
KEGG pathway pmaw00740
Organism: Planctobacterium marinum (Prokaryotes > Bacteria > other Gammaproteobacteria > Planctobacterium)
Projected from a reference pathway through KEGG orthologs, so not all of it need apply to this organism.
Only part of this genome's gene assignments is listed here.
Class: Metabolism > Metabolism of cofactors and vitamins

Riboflavin biosynthesis, plants and bacteria, GTP => riboflavin/FMN/FAD (module M00125, complete in this genome):
1) GTP => 2,5-Diamino-6-(5-phospho-D-ribosylamino)pyrimidin-4(3H)-one. GTP + 4 H2O <=> Formate + 2,5-Diamino-6-(5-phospho-D-ribosylamino)pyrimidin-4(3H)-one + 2 Orthophosphate (R00425, EC 3.5.4.25). Catalysed by GTP cyclohydrolase II: MACH26_40470; 3,4-dihydroxy 2-butanone 4-phosphate synthase / GTP cyclohydrolase II: ribB (MACH26_30700).
2) 2,5-Diamino-6-(5-phospho-D-ribosylamino)pyrimidin-4(3H)-one => 5-Amino-6-(5'-phosphoribosylamino)uracil. 2,5-Diamino-6-(5-phospho-D-ribosylamino)pyrimidin-4(3H)-one + H2O <=> 5-Amino-6-(5'-phosphoribosylamino)uracil + Ammonia (R03459, EC 3.5.4.26). Catalysed by diaminohydroxyphosphoribosylaminopyrimidine deaminase / 5-amino-6-(5-phosphoribosylamino)uracil reductase: MACH26_30720.
3) 5-Amino-6-(5'-phosphoribosylamino)uracil => 5-Amino-6-(5'-phospho-D-ribitylamino)uracil. 5-Amino-6-(5'-phospho-D-ribitylamino)uracil + NADP+ <=> 5-Amino-6-(5'-phosphoribosylamino)uracil + NADPH + H+ (R03458, EC 1.1.1.193). Catalysed by diaminohydroxyphosphoribosylaminopyrimidine deaminase / 5-amino-6-(5-phosphoribosylamino)uracil reductase: MACH26_30720.
4) 5-Amino-6-(5'-phospho-D-ribitylamino)uracil => 5-Amino-6-(1-D-ribitylamino)uracil. 5-Amino-6-(5'-phospho-D-ribitylamino)uracil + H2O <=> 5-Amino-6-(1-D-ribitylamino)uracil + Orthophosphate (R07280, EC 3.1.3.104). Catalysed by FMN hydrolase / 5-amino-6-(5-phospho-D-ribitylamino)uracil phosphatase: MACH26_04590.
5) New starting compound: D-Ribulose 5-phosphate => L-3,4-Dihydroxybutan-2-one 4-phosphate. D-Ribulose 5-phosphate <=> L-3,4-Dihydroxybutan-2-one 4-phosphate + Formate (R07281, EC 4.1.99.12). Catalysed by 3,4-dihydroxy 2-butanone 4-phosphate synthase / GTP cyclohydrolase II: ribB.
6) 5-Amino-6-(1-D-ribitylamino)uracil + L-3,4-Dihydroxybutan-2-one 4-phosphate => 6,7-Dimethyl-8-(D-ribityl)lumazine. 5-Amino-6-(1-D-ribitylamino)uracil + L-3,4-Dihydroxybutan-2-one 4-phosphate <=> 6,7-Dimethyl-8-(D-ribityl)lumazine + 2 H2O + Orthophosphate (R04457, EC 2.5.1.78). Catalysed by 6,7-dimethyl-8-ribityllumazine synthase: ribH (MACH26_30690).
7) 6,7-Dimethyl-8-(D-ribityl)lumazine => Riboflavin. 2 6,7-Dimethyl-8-(D-ribityl)lumazine <=> Riboflavin + 5-Amino-6-(1-D-ribitylamino)uracil (R00066, EC 2.5.1.9). Catalysed by riboflavin synthase: MACH26_30710.
8) Riboflavin => FMN. ATP + Riboflavin <=> ADP + FMN (R00549, EC 2.7.1.26). Catalysed by riboflavin kinase / FMN adenylyltransferase: MACH26_12130.
9) FMN => FAD. ATP + FMN <=> Diphosphate + FAD (R00161, EC 2.7.7.2). Catalysed by riboflavin kinase / FMN adenylyltransferase: MACH26_12130.

Further reactions:
- FMN => Riboflavin. FMN + H2O <=> Riboflavin + Orthophosphate (R00548, EC 3.1.3.102). Catalysed by FMN hydrolase / 5-amino-6-(5-phospho-D-ribitylamino)uracil phosphatase: MACH26_04590.
- Riboflavin => Reduced riboflavin. Reduced riboflavin + NADP+ <=> Riboflavin + NADPH + H+ (R05707, EC 1.5.1.41). Catalysed by NAD(P)H-flavin reductase: fre (MACH26_38820).
- FMN => Reduced FMN. Reduced FMN + NAD+ <=> FMN + NADH + H+ (R05705, EC 1.5.1.41). Catalysed by NAD(P)H-flavin reductase: fre.
- Dimethylallyl phosphate + Reduced FMN => Prenylated FMNH2. Dimethylallyl phosphate + Reduced FMN <=> Prenylated FMNH2 + Orthophosphate (R11225, EC 2.5.1.129). Catalysed by flavin prenyltransferase: ubiX (MACH26_36870).
- Riboflavin => Reduced riboflavin. Reduced riboflavin + NAD+ <=> Riboflavin + NADH + H+ (R09750, EC 1.5.1.41). Catalysed by NAD(P)H-flavin reductase: fre.
- Dimethylallyl diphosphate => Dimethylallyl phosphate. Dimethylallyl diphosphate + H2O <=> Dimethylallyl phosphate + Orthophosphate (R12896, EC 3.6.1.-). Catalysed by ADP-ribose diphosphatase: MACH26_07650.

Modules complete in this genome:
- Riboflavin biosynthesis, plants and bacteria, GTP => riboflavin/FMN/FAD (M00125)
